Type IVB secretion/DNA transfer system in Roseomonas gilardii U14-5

Genome GCF_001941945.1 (Alphaproteobacteria); 5 of 7 orthologous groups present.

- DotC, Type IVB secretion/DNA transfer system protein DotC/TraI (COG6034): RGI145_RS22685 (WP_075800829.1, 325 aa)
- DotD, Type IVB secretion/DNA transfer system protein DotD (COG6035): RGI145_RS22690 (WP_083671469.1, 160 aa)
- DotG, Type IVB secretion/DNA transfer system protein DotG/IcmE, contains pentapeptide repeats (COG1357): RGI145_RS13570 (WP_075798777.1, 165 aa)
- DotH, Type IVB secretion/DNA transfer system protein DotH/IcmK, contains pentapeptide repeats (COG6038): RGI145_RS22735 (WP_156878774.1, 314 aa)
- DotN, Type IVB secretion/DNA transfer system protein DotN/IcmJ (COG6039): RGI145_RS22710 (WP_075800834.1, 220 aa)
Not found in this genome: DotE (COG6036), DotF (COG6037)
